Folate biosynthesis in Floricoccus penangensis ML061-4

Genome GCF_023704295.1 (Bacilli); 3 of 9 orthologous groups present.

- NIF3, GTP cyclohydrolase II (COG0327; EC 3.5.4.16): KIW23_RS06740 (WP_251314305.1, 260 aa)
  GTP + H2O = 7,8-dihydroneopterin 3'-triphosphate + formate + H(+)
- FolC, Folylpolyglutamate synthase/Dihydrofolate synthase (COG0285; EC 6.3.2.12;EC 6.3.2.17): KIW23_RS04380 (WP_251315514.1, 436 aa)
  7,8-dihydropteroate + L-glutamate + ATP = 7,8-dihydrofolate + ADP + phosphate + H(+); (6S)-5,6,7,8-tetrahydrofolyl-(gamma-L-Glu)(n) + L-glutamate + ATP = (6S)-5,6,7,8-tetrahydrofolyl-(gamma-L-Glu)(n+1) + ADP + phosphate + H(+)
- FolA, Dihydrofolate reductase (COG0262; EC 1.5.1.3): KIW23_RS05575 (WP_251314135.1, 166 aa), KIW23_RS05705 (WP_070788029.1, 176 aa)
  (6S)-5,6,7,8-tetrahydrofolate + NADP(+) = 7,8-dihydrofolate + NADPH + H(+)
Not found in this genome: FolE (COG0302), FolE2 (COG1469), PhoA (COG1785), FolB (COG1539), FolK (COG0801), FolP (COG0294)
